Oxidative phosphorylation in Rickettsia montanensis str. OSU 85-930

Class: Energy metabolism. Proteins placed by automatic annotation (unreviewed entries).

Member: cytochrome-c oxidase (EC 7.1.1.9). Genes: MCI_06980 (H8KA63)
  4 Fe(II)-[cytochrome c] + O2 + 8 H(+)(in) = 4 Fe(III)-[cytochrome c] + 2 H2O + 4 H(+)(out) [RHEA:11436]
